Protein homeostasis > protein quality control > mitochondrial Hsp70 chaperone system > chaperone (mtHsc70)
Durio zibethinus, MapMan bin assignment (PLAZA 5.0)

Identifier: 19.1.3.1
Parent bin: Protein homeostasis > protein quality control > mitochondrial Hsp70 chaperone system

Genes assigned to this bin (3):
- Duzib052G0770
- Duzib132G0431
- Duzib147G0818
